Organism: Tetrapisispora phaffii CBS 4417. Proteins placed by automatic annotation (unreviewed entries).

Member: phosphatidylinositol N-acetylglucosaminyltransferase (EC 2.4.1.198). Genes: TPHA0D02480 (TPHA_0D02480, G8BSR4)
  a 1,2-diacyl-sn-glycero-3-phospho-(1D-myo-inositol) + UDP-N-acetyl-alpha-D-glucosamine = a 6-(N-acetyl-alpha-D-glucosaminyl)-1-(1,2-diacyl-sn-glycero-3-phospho)-1D-myo-inositol + UDP + H(+) [RHEA:14789]
Other members. Genes: TPHA0A00190 (TPHA_0A00190, G8BMH6), TPHA0A02800 (TPHA_0A02800, G8BN83), TPHA0C04630 (TPHA_0C04630, G8BQV1), TPHA0D02450 (TPHA_0D02450, G8BSR1), TPHA0E01310 (TPHA_0E01310, G8BTJ8), TPHA0E03920 (TPHA_0E03920, G8BUA3), TPHA0F00310 (TPHA_0F00310, G8BUT6), TPHA0G00280 (TPHA_0G00280, G8BVD8), TPHA0H00690 (TPHA_0H00690, G8BWX5), TPHA0H01490 (TPHA_0H01490, G8BX51), TPHA0I00280 (TPHA_0I00280, G8BXA7), TPHA0I00950 (TPHA_0I00950, G8BXH3), TPHA0I01870 (TPHA_0I01870, G8BXR3), TPHA0K00440 (TPHA_0K00440, G8BZ50), TPHA0K02180 (TPHA_0K02180, G8BZM1), TPHA0O01480 (TPHA_0O01480, G8C1T7)

Pathway: glycosylphosphatidylinositol-anchor biosynthesis (glycolipid biosynthesis) in Tetrapisispora phaffii CBS 4417.
